2211183.3 (emmamglass/ProbioticsAndWomensHealth): Glycine, serine and threonine metabolism
Organism: Evtepia gabavorous
22 reactions and 28 genes.
The model file names no subsystems; reactions are grouped by the subsystem or pathway that their identifiers have in BiGG, VMH, KEGG or MetaCyc, so a group may be only a fragment of its pathway.
Gene identifiers with a prefix, such as cpor:BED41_15730, appear to be sequence matches in KEGG and can belong to other species.

1. Rxn0-5234.M.Chlamyexp.L-Allo-Threonine, EC 4.1.2.48, 4.1.2.49, 4.1.2.5
   L-Allothreonine <=> Glycine + Acetaldehyde  (cytosol)
   Genes: cpor:BED41_15730

2. Threonine Aldolase, EC 4.1.2.5
   L-Threonine <=> Glycine + Acetaldehyde  (cytosol)
   Genes: cpor:BED41_15730

3. Glycine-Cleavage Complex (Lipoylprotein), Mitochondrial, EC 1.4.4.2
   Lipoylprotein + Glycine + H+ <=> S-Aminomethyldihydrolipoylprotein + CO2  (cytosol)
   Genes: cbol:CGC65_29380 or tli:Tlie_1313 or aco:Amico_1757 or ibu:IB211_01146

4. S-Aminomethyldihydrolipoylprotein:(6S)-Tetrahydrofolate Aminomethyltransferase (Ammonia-Forming), EC 2.1.2.10
   Tetrahydrofolate + S-Aminomethyldihydrolipoylprotein <=> Dihydrolipolprotein + NH3 + 5-10-Methylenetetrahydrofolate  (cytosol)
   Genes: lne:FZC33_26180 or ibu:IB211_01143

5. 5,10-Methylenetetrahydrofolate:glycine hydroxymethyltransferase, EC 2.1.2.1
   L-Serine + Tetrahydrofolate <=> H2O + Glycine + 5-10-Methylenetetrahydrofolate  (cytosol)
   Genes: fpla:A4U99_10235

6. dihydrolipoylprotein:NAD+ oxidoreductase, EC 1.8.1.4
   NAD + Dihydrolipolprotein <=> NADH + H+ + Lipoylprotein  (cytosol)
   Genes: ibu:IB211_01148

7. SARCOX-RXN, EC 1.5.3.1
   Sarcosine + H2O + O2 => Formaldehyde + H2O2 + Glycine  (cytosol)
   Genes: ctc:CTC_02435

8. R09800, EC 3.5.4.44
   Ectoine + H2O <=> (2S)-2-acetamido-4-aminobutanoate  (cytosol)
   Genes: tii:DY252_18730 or bkw:BkAM31D_11445

9. N2-acetyl-L-2,4-diaminobutanoate amidohydrolase, EC 3.5.1.-, 3.5.1.125
   H2O + (2S)-2-acetamido-4-aminobutanoate <=> L-2,4-Diaminobutyrate + Acetate  (cytosol)
   Genes: daa:AKL17_0185

10. L-2,4-diaminobutyrate:2-oxoglutarate 4-aminotransferase, EC 2.6.1.-, 2.6.1.76
   L-Glutamate + L-Aspartate4-semialdehyde <=> 2-Oxoglutarate + L-2,4-Diaminobutyrate  (cytosol)
   Genes: mmob:F6R98_00885

11. 3Php Transaminase, EC 2.6.1.52
   phosphoserine + 2-Oxoglutarate <=> L-Glutamate + 3-Phosphonooxypyruvate  (cytosol)
   Genes: fpla:A4U99_03605

12. Phosphoglycerate Dehydrogenase, EC 1.1.1.95
   NAD + 3-Phosphoglycerate <=> 3-Phosphonooxypyruvate + NADH + H+  (cytosol)
   Genes: fpla:A4U99_03610 or capr:EQM14_01135

13. O-Phospho-L-homoserine phospho-lyase (adding water), EC 4.2.3.1, 4.2.99.2
   O-Phospho-L-homoserine + H2O => Phosphate + L-Threonine  (cytosol)
   Genes: tlt:OCC_14495 or fpla:A4U99_09000

14. L-serine dehydratase, EC 4.3.1.19
   L-Threonine => NH3 + 2-Oxobutyrate  (cytosol)
   Genes: fpr:FP2_26200

15. L-Serine Ammonia-Lyase, EC 4.2.1.13, 4.3.1.17, 4.3.1.19
   L-Serine => NH3 + Pyruvate  (cytosol)
   Genes: capr:EQM14_02275 or fpr:FP2_26200 or capr:EQM14_02270

16. Aspartate Kinase, EC 2.7.2.4
   ATP + L-Aspartate <=> ADP + 4-Phospho-L-aspartate  (cytosol)
   Genes: fpla:A4U99_08135

17. Aspartate-Semialdehyde Dehydrogenase, EC 1.2.1.11
   4-Phospho-L-aspartate + NADPH + H+ <=> L-Aspartate4-semialdehyde + NADP + Phosphate  (cytosol)
   Genes: kci:CKCE_0405 or fpla:A4U99_09585

18. Homoserine Dehydrogenase, EC 1.1.1.3
   NAD + L-Homoserine <=> NADH + H+ + L-Aspartate4-semialdehyde  (cytosol)
   Genes: fpla:A4U99_08130

19. Homoserine Dehydrogenase, EC 1.1.1.3
   NADP + L-Homoserine <=> NADPH + H+ + L-Aspartate4-semialdehyde  (cytosol)
   Genes: fpla:A4U99_08130

20. Betaine-Aldehyde Dehydrogenase, EC 1.2.1.8
   Betaine aldehyde + H2O + NAD <=> BET + NADH + 2 H+  (cytosol)
   Genes: cdy:F3K33_25360

21. P-Cumic Alcohol:Nadp+ Oxidoreductase, EC 1.2.1.8
   H2O + NADP + Betaine aldehyde <=> NADPH + 2 H+ + BET  (cytosol)
   Genes: cdy:F3K33_25360

22. Tryptophan Synthase, EC 4.2.1.20
   L-Serine + Indoleglycerol phosphate <=> H2O + L-Tryptophan + Glyceraldehyde3-phosphate  (cytosol)
   Genes: rix:RO1_08030